MapMan bin: RNA processing > messenger ribonucleoparticle (mRNP) export > TREX/THO mRNP trafficking complex > THO subcomplex > component THOC2/Tho2
Species: Punica granatum
Database: MapMan bin assignment (PLAZA 5.0)
Identifier: 16.10.1.1.2
Parent bin: RNA processing > messenger ribonucleoparticle (mRNP) export > TREX/THO mRNP trafficking complex > THO subcomplex

Genes assigned to this bin (2):
- PGR098G0001
- PGR142G4089
